Organism: Schrenkiella parvula
Source: MapMan bin assignment (PLAZA 5.0)

5'-nucleotidase (1):
Sp4g21020

Cytidine deaminase (3):
Sp3g32950, Sp7g27420, Sp7g27430

Dihydropyrimidine dehydrogenase (1):
Sp3g15930

Dihydopyrimidine aminohydrolase (1):
Sp6g31440

Beta-ureidopropionase (1):
Sp2g27460

Alanine aminotransferase (2):
Sp4g20720, Sp7g36230

Pseudouridine catabolic pathway (2):
Sp1g36210, Sp1g37360

MapMan bin: Nucleotide metabolism > pyrimidines > catabolism
Identifier: 6.2.4
Parent bin: Nucleotide metabolism > pyrimidines
Child terms with annotated genes: Nucleotide metabolism > pyrimidines > catabolism > 5'-nucleotidase (1); Nucleotide metabolism > pyrimidines > catabolism > cytidine deaminase (3); Nucleotide metabolism > pyrimidines > catabolism > dihydropyrimidine dehydrogenase (PYD1) (1); Nucleotide metabolism > pyrimidines > catabolism > dihydopyrimidine aminohydrolase (PYD2) (1); Nucleotide metabolism > pyrimidines > catabolism > beta-ureidopropionase (PYD3) (1); Nucleotide metabolism > pyrimidines > catabolism > alanine aminotransferase (PYD4) (2); Nucleotide metabolism > pyrimidines > catabolism > pseudouridine catabolic pathway (2)
